Organism: Arthrobacter cheniae. Proteins placed by automatic annotation (unreviewed entries).

Other members. Genes: D6T63_04655 (A0A3A5ME86)

Pathway: dTDP-L-rhamnose biosynthesis (carbohydrate biosynthesis) in Arthrobacter cheniae.
